One subsystem of EMBL GEMs Acidovorax radicis N35, a genome-scale metabolic model of Acidovorax radicis N35: 163 reactions and 122 genes (part 2 of 2).
The model file names no subsystems; reactions are grouped by the subsystem or pathway that their identifiers have in BiGG, VMH, KEGG or MetaCyc, so a group may be only a fragment of its pathway.

reaction | equation | compartment | EC | gene rule | PMID
Methanol reversible transport via diffusion (periplasm) | Methanol [periplasm] ⇌ Methanol [cytosol] | several | - | none (spontaneous) | -
Methanesulfonate transport via ABC system (periplasm) | ATP [cytosol] + H2O [cytosol] + Methanesulfonate [periplasm] → ADP [cytosol] + H+ [cytosol] + Methanesulfonate [cytosol] + Phosphate [cytosol] | several | - | WP_010461287.1 and WP_010461294.1 and WP_085940264.1 | -
Ammonium transport out via K+ antiport (periplasm) | Potassium [cytosol] + Ammonium [periplasm] → Ammonium [cytosol] + Potassium [periplasm] | several | - | WP_010463902.1 | -
Nitrate transport via ABC system (periplasm) | ATP [cytosol] + H2O [cytosol] + Nitrate [periplasm] → ADP [cytosol] + H+ [cytosol] + Nitrate [cytosol] + Phosphate [cytosol] | several | 3.6.3.26 | WP_010460037.1 and WP_010460041.1 | -
Nitrate transport in via proton symport (periplasm) | H+ [periplasm] + Nitrate [periplasm] → H+ [cytosol] + Nitrate [cytosol] | several | - | WP_010463007.1 | -
Oxaloacetate transport via proton symport 2 H  periplasm | 2 H+ [periplasm] + Oxaloacetate [periplasm] → 2 H+ [cytosol] + Oxaloacetate [cytosol] | several | - | WP_010459422.1 or WP_010466437.1 | -
Orotate transport via proton symport (2 H) (periplasm) | 2 H+ [periplasm] + Orotate [periplasm] → 2 H+ [cytosol] + Orotate [cytosol] | several | - | WP_010466437.1 | -
Phosphatidate transport via ABC system (n-C12:0, periplasm) | ATP [cytosol] + H2O [cytosol] + 1,2-didodecanoyl-sn-glycerol 3-phosphate [cytosol] → ADP [cytosol] + H+ [cytosol] + Phosphate [cytosol] + 1,2-didodecanoyl-sn-glycerol 3-phosphate [periplasm] | several | - | WP_029414239.1 or WP_029414344.1 | -
Phosphatidate transport via ABC system (n-C14:0, periplasm) | ATP [cytosol] + H2O [cytosol] + 1,2-ditetradecanoyl-sn-glycerol 3-phosphate [cytosol] → ADP [cytosol] + H+ [cytosol] + Phosphate [cytosol] + 1,2-ditetradecanoyl-sn-glycerol 3-phosphate [periplasm] | several | - | WP_029414239.1 or WP_029414344.1 | -
Phosphatidate transport via ABC system (n-C14:1, periplasm) | ATP [cytosol] + H2O [cytosol] + 1,2-ditetradec-7-enoyl-sn-glycerol 3-phosphate [cytosol] → ADP [cytosol] + H+ [cytosol] + Phosphate [cytosol] + 1,2-ditetradec-7-enoyl-sn-glycerol 3-phosphate [periplasm] | several | - | WP_029414239.1 or WP_029414344.1 | -
Phosphatidate transport via ABC system (n-C16:0, periplasm) | ATP [cytosol] + H2O [cytosol] + 1,2-dihexadecanoyl-sn-glycerol 3-phosphate [cytosol] → ADP [cytosol] + H+ [cytosol] + Phosphate [cytosol] + 1,2-dihexadecanoyl-sn-glycerol 3-phosphate [periplasm] | several | - | WP_029414239.1 or WP_029414344.1 | -
Phosphatidate transport via ABC system (n-C16:1, periplasm) | ATP [cytosol] + H2O [cytosol] + 1,2-dihexadec-9-enoyl-sn-glycerol 3-phosphate [cytosol] → ADP [cytosol] + H+ [cytosol] + Phosphate [cytosol] + 1,2-dihexadec-9-enoyl-sn-glycerol 3-phosphate [periplasm] | several | - | WP_029414239.1 or WP_029414344.1 | -
Phosphatidate transport via ABC system (n-C18:0, periplasm) | ATP [cytosol] + H2O [cytosol] + 1,2-dioctadecanoyl-sn-glycerol 3-phosphate [cytosol] → ADP [cytosol] + H+ [cytosol] + Phosphate [cytosol] + 1,2-dioctadecanoyl-sn-glycerol 3-phosphate [periplasm] | several | - | WP_029414239.1 or WP_029414344.1 | -
Phosphatidate transport via ABC system (n-C18:1, periplasm) | ATP [cytosol] + H2O [cytosol] + 1,2-dioctadec-11-enoyl-sn-glycerol 3-phosphate [cytosol] → ADP [cytosol] + H+ [cytosol] + Phosphate [cytosol] + 1,2-dioctadec-11-enoyl-sn-glycerol 3-phosphate [periplasm] | several | - | WP_029414239.1 or WP_029414344.1 | -
Phenylacetic acid transport via sodium symport MSF | Sodium [periplasm] + Phenylacetic acid [periplasm] ⇌ Sodium [cytosol] + Phenylacetic acid [cytosol] | several | - | - | -
Phosphatidylethanolamine transport via ABC system (n-C12:0, periplasm) | ATP [cytosol] + H2O [cytosol] + Phosphatidylethanolamine (didodecanoyl, n-C12:0) [cytosol] → ADP [cytosol] + H+ [cytosol] + Phosphate [cytosol] + Phosphatidylethanolamine (didodecanoyl, n-C12:0) [periplasm] | several | - | WP_029414239.1 or WP_029414344.1 | -
Phosphatidylethanolamine transport via ABC system (n-C14:0, periplasm) | ATP [cytosol] + H2O [cytosol] + Phosphatidylethanolamine (ditetradecanoyl, n-C14:0) [cytosol] → ADP [cytosol] + H+ [cytosol] + Phosphate [cytosol] + Phosphatidylethanolamine (ditetradecanoyl, n-C14:0) [periplasm] | several | - | WP_029414239.1 or WP_029414344.1 | -
Phosphatidylethanolamine transport via ABC system (n-C14:1, periplasm) | ATP [cytosol] + H2O [cytosol] + Phosphatidylethanolamine (ditetradec-7-enoyl, n-C14:1) [cytosol] → ADP [cytosol] + H+ [cytosol] + Phosphate [cytosol] + Phosphatidylethanolamine (ditetradec-7-enoyl, n-C14:1) [periplasm] | several | - | WP_029414239.1 or WP_029414344.1 | -
Phosphatidylethanolamine transport via ABC system (n-C16:0, periplasm) | ATP [cytosol] + H2O [cytosol] + Phosphatidylethanolamine (dihexadecanoyl, n-C16:0) [cytosol] → ADP [cytosol] + H+ [cytosol] + Phosphate [cytosol] + Phosphatidylethanolamine (dihexadecanoyl, n-C16:0) [periplasm] | several | - | WP_029414239.1 or WP_029414344.1 | -
Phosphatidylethanolamine transport via ABC system (n-C16:1, periplasm) | ATP [cytosol] + H2O [cytosol] + Phosphatidylethanolamine (dihexadec-9enoyl, n-C16:1) [cytosol] → ADP [cytosol] + H+ [cytosol] + Phosphate [cytosol] + Phosphatidylethanolamine (dihexadec-9enoyl, n-C16:1) [periplasm] | several | - | WP_029414239.1 or WP_029414344.1 | -
Phosphatidylethanolamine transport via ABC system (n-C18:0, periplasm) | ATP [cytosol] + H2O [cytosol] + Phosphatidylethanolamine (dioctadecanoyl, n-C18:0) [cytosol] → ADP [cytosol] + H+ [cytosol] + Phosphate [cytosol] + Phosphatidylethanolamine (dioctadecanoyl, n-C18:0) [periplasm] | several | - | WP_029414239.1 or WP_029414344.1 | -
Phosphatidylethanolamine transport via ABC system (n-C18:1, periplasm) | ATP [cytosol] + H2O [cytosol] + Phosphatidylethanolamine (dioctadec-11-enoyl, n-C18:1) [cytosol] → ADP [cytosol] + H+ [cytosol] + Phosphate [cytosol] + Phosphatidylethanolamine (dioctadec-11-enoyl, n-C18:1) [periplasm] | several | - | WP_029414239.1 or WP_029414344.1 | -
Phosphatidylglycerol transport via ABC system (n-C12:0, periplasm) | ATP [cytosol] + H2O [cytosol] + Phosphatidylglycerol (didodecanoyl, n-C12:0) [cytosol] → ADP [cytosol] + H+ [cytosol] + Phosphate [cytosol] + Phosphatidylglycerol (didodecanoyl, n-C12:0) [periplasm] | several | - | WP_029414239.1 or WP_029414344.1 | -
Phosphatidylglycerol transport via ABC system (n-C14:0, periplasm) | ATP [cytosol] + H2O [cytosol] + Phosphatidylglycerol (ditetradecanoyl, n-C14:0) [cytosol] → ADP [cytosol] + H+ [cytosol] + Phosphate [cytosol] + Phosphatidylglycerol (ditetradecanoyl, n-C14:0) [periplasm] | several | - | WP_029414239.1 or WP_029414344.1 | -
Phosphatidylglycerol transport via ABC system (n-C14:1, periplasm) | ATP [cytosol] + H2O [cytosol] + Phosphatidylglycerol (ditetradec-7-enoyl, n-C14:1) [cytosol] → ADP [cytosol] + H+ [cytosol] + Phosphate [cytosol] + Phosphatidylglycerol (ditetradec-7-enoyl, n-C14:1) [periplasm] | several | - | WP_029414239.1 or WP_029414344.1 | -
Phosphatidylglycerol transport via ABC system (n-C16:0, periplasm) | ATP [cytosol] + H2O [cytosol] + Phosphatidylglycerol (dihexadecanoyl, n-C16:0) [cytosol] → ADP [cytosol] + H+ [cytosol] + Phosphate [cytosol] + Phosphatidylglycerol (dihexadecanoyl, n-C16:0) [periplasm] | several | - | WP_029414239.1 or WP_029414344.1 | -
Phosphatidylglycerol transport via ABC system (n-C16:1, periplasm) | ATP [cytosol] + H2O [cytosol] + Phosphatidylglycerol (dihexadec-9-enoyl, n-C16:1) [cytosol] → ADP [cytosol] + H+ [cytosol] + Phosphate [cytosol] + Phosphatidylglycerol (dihexadec-9-enoyl, n-C16:1) [periplasm] | several | - | WP_029414239.1 or WP_029414344.1 | -
Phosphatidylglycerol transport via ABC system (n-C18:0, periplasm) | ATP [cytosol] + H2O [cytosol] + Phosphatidylglycerol (dioctadecanoyl, n-C18:0) [cytosol] → ADP [cytosol] + H+ [cytosol] + Phosphate [cytosol] + Phosphatidylglycerol (dioctadecanoyl, n-C18:0) [periplasm] | several | - | WP_029414239.1 or WP_029414344.1 | -
Phosphatidylglycerol transport via ABC system (n-C18:1, periplasm) | ATP [cytosol] + H2O [cytosol] + Phosphatidylglycerol (dioctadec-11-enoyl, n-C18:1) [cytosol] → ADP [cytosol] + H+ [cytosol] + Phosphate [cytosol] + Phosphatidylglycerol (dioctadec-11-enoyl, n-C18:1) [periplasm] | several | - | WP_029414239.1 or WP_029414344.1 | -
Phosphatidylglycerophosphate transport via ABC system (n-C12:0, periplasm) | ATP [cytosol] + H2O [cytosol] + Phosphatidylglycerophosphate (didodecanoyl, n-C12:0) [cytosol] → ADP [cytosol] + H+ [cytosol] + Phosphate [cytosol] + Phosphatidylglycerophosphate (didodecanoyl, n-C12:0) [periplasm] | several | - | WP_029414239.1 or WP_029414344.1 | -
Phosphatidylglycerophosphate transport via ABC system (n-C14:0, periplasm) | ATP [cytosol] + H2O [cytosol] + Phosphatidylglycerophosphate (ditetradecanoyl, n-C14:0) [cytosol] → ADP [cytosol] + H+ [cytosol] + Phosphate [cytosol] + Phosphatidylglycerophosphate (ditetradecanoyl, n-C14:0) [periplasm] | several | - | WP_029414239.1 or WP_029414344.1 | -
Phosphatidylglycerophosphate transport via ABC system (n-C14:1, periplasm) | ATP [cytosol] + H2O [cytosol] + Phosphatidylglycerophosphate (ditetradec-7-enoyl, n-C14:1) [cytosol] → ADP [cytosol] + H+ [cytosol] + Phosphate [cytosol] + Phosphatidylglycerophosphate (ditetradec-7-enoyl, n-C14:1) [periplasm] | several | - | WP_029414239.1 or WP_029414344.1 | -
Phosphatidylglycerophosphate transport via ABC system (n-C16:0, periplasm) | ATP [cytosol] + H2O [cytosol] + Phosphatidylglycerophosphate (dihexadecanoyl, n-C16:0) [cytosol] → ADP [cytosol] + H+ [cytosol] + Phosphate [cytosol] + Phosphatidylglycerophosphate (dihexadecanoyl, n-C16:0) [periplasm] | several | - | WP_029414239.1 or WP_029414344.1 | -
Phosphatidylglycerophosphate transport via ABC system (n-C16:1, periplasm) | ATP [cytosol] + H2O [cytosol] + Phosphatidylglycerophosphate (dihexadec-9-enoyl, n-C16:1) [cytosol] → ADP [cytosol] + H+ [cytosol] + Phosphate [cytosol] + Phosphatidylglycerophosphate (dihexadec-9-enoyl, n-C16:1) [periplasm] | several | - | WP_029414239.1 or WP_029414344.1 | -
Phosphatidylglycerophosphate transport via ABC system (n-C18:0, periplasm) | ATP [cytosol] + H2O [cytosol] + Phosphatidylglycerophosphate (dioctadecanoyl, n-C18:0) [cytosol] → ADP [cytosol] + H+ [cytosol] + Phosphate [cytosol] + Phosphatidylglycerophosphate (dioctadecanoyl, n-C18:0) [periplasm] | several | - | WP_029414239.1 or WP_029414344.1 | -
Phosphatidylglycerophosphate transport via ABC system (n-C18:1, periplasm) | ATP [cytosol] + H2O [cytosol] + Phosphatidylglycerophosphate (dioctadec-11-enoyl, n-C18:1) [cytosol] → ADP [cytosol] + H+ [cytosol] + Phosphate [cytosol] + Phosphatidylglycerophosphate (dioctadec-11-enoyl, n-C18:1) [periplasm] | several | - | WP_029414239.1 or WP_029414344.1 | -
Phosphate transport in via three Na+ symporter (periplasm) | 3 Sodium [periplasm] + Phosphate [periplasm] → 3 Sodium [cytosol] + Phosphate [cytosol] | several | - | WP_010463442.1 | -
Inorganic diphosphatase (one proton translocation) (periplasm) | H2O [cytosol] + Diphosphate [cytosol] → 2 Phosphate [cytosol] + H+ [periplasm] | several | 3.6.1.1 | WP_029412796.1 | -
H+/Propionate symporter (periplasm) | H+ [periplasm] + Propionate (n-C3:0) [periplasm] → H+ [cytosol] + Propionate (n-C3:0) [cytosol] | several | - | WP_010464090.1 | -
Na+/Propionate symporter (periplasm) | Sodium [periplasm] + Propionate (n-C3:0) [periplasm] → Sodium [cytosol] + Propionate (n-C3:0) [cytosol] | several | - | WP_010464090.1 | -
Propanol transport in via proton symport (periplasm) | H+ [periplasm] + 1-Propanol [periplasm] → H+ [cytosol] + 1-Propanol [cytosol] | several | - | - | -
L-Prolinylglycine (Pro-Gly) transport via ABC system (periplasm) | ATP [cytosol] + H2O [cytosol] + L-Prolinylglycine [periplasm] → ADP [cytosol] + H+ [cytosol] + Phosphate [cytosol] + L-Prolinylglycine [cytosol] | several | - | (WP_010461883.1 and WP_010462273.1 and WP_010462276.1 and WP_010462278.1 and WP_010462284.1) or (WP_010462273.1 and WP_010462276.1 and WP_010462278.1 and WP_010462283.1 and WP_010462284.1) or (WP_010462273.1 and WP_010462276.1 and WP_010462278.1 and WP_010462284.1 and WP_010466581.1) | -
L-proline reversible transport via proton symport (periplasm) | H+ [periplasm] + L-Proline [periplasm] ⇌ H+ [cytosol] + L-Proline [cytosol] | several | - | WP_029414364.1 | -
Putrescine transport via ABC system (periplasm) | ATP [cytosol] + H2O [cytosol] + Putrescine [periplasm] → ADP [cytosol] + H+ [cytosol] + Phosphate [cytosol] + Putrescine [cytosol] | several | 3.6.3.31 | WP_010458577.1 or (WP_010458577.1 and WP_010458579.1 and WP_010458580.1 and WP_010458582.1) or (WP_010460155.1 and WP_010460730.1 and WP_010463657.1 and WP_029413666.1) | -
Pyruvate reversible transport via proton symport (periplasm) | H+ [periplasm] + Pyruvate [periplasm] ⇌ H+ [cytosol] + Pyruvate [cytosol] | several | - | WP_010464090.1 | -
Pyruvate transport via sodium symport | Sodium [periplasm] + Pyruvate [periplasm] → Sodium [cytosol] + Pyruvate [cytosol] | several | - | WP_010464090.1 | -
D-ribose transport via ABC system (periplasm) | ATP [cytosol] + H2O [cytosol] + D-Ribose [periplasm] → ADP [cytosol] + H+ [cytosol] + Phosphate [cytosol] + D-Ribose [cytosol] | several | 3.6.3.17 | WP_035198427.1 or (WP_010461382.1 and WP_010461384.1 and WP_010461392.1) or (WP_010461382.1 and WP_010461384.1 and WP_010461392.1 and WP_085940273.1) or (WP_010461382.1 and WP_010461392.1 and WP_029414360.1 and WP_085940273.1) or (WP_010462678.1 and WP_010462683.1 and WP_010462690.1 and WP_035197116.1) | -
Sulfite transport via ABC system (periplasm) | ATP [cytosol] + H2O [cytosol] + Sulfite [periplasm] → ADP [cytosol] + H+ [cytosol] + Phosphate [cytosol] + Sulfite [cytosol] | several | - | WP_010461283.1 and WP_010461518.1 and WP_029413812.1 and WP_029413814.1 | -
Spermidine transport via ABC system (periplasm) | ATP [cytosol] + H2O [cytosol] + Spermidine [periplasm] → ADP [cytosol] + H+ [cytosol] + Phosphate [cytosol] + Spermidine [cytosol] | several | 3.6.3.31 | WP_010458577.1 and WP_010458579.1 and WP_010458580.1 and WP_010458582.1 | -
Succinate transport via proton symport (2 H) (periplasm) | 2 H+ [periplasm] + Succinate [periplasm] → 2 H+ [cytosol] + Succinate [cytosol] | several | - | WP_010466437.1 | -
Sulfoacetate transport via ABC system (periplasm) | ATP [cytosol] + H2O [cytosol] + Sulfoacetate [periplasm] → ADP [cytosol] + H+ [cytosol] + Phosphate [cytosol] + Sulfoacetate [cytosol] | several | - | - | -
T4HCINNM transport via diffusion  periplasm | Trans 4 Hydroxycinnamate [periplasm] ⇌ Trans 4 Hydroxycinnamate [cytosol] | several | - | - | -
D Tartrate facilitated transport periplasm | D-tartrate [periplasm] ⇌ D-tartrate [cytosol] | several | - | - | -
Taurine transport via ABC system (periplasm) | ATP [cytosol] + H2O [cytosol] + Taurine [periplasm] → ADP [cytosol] + H+ [cytosol] + Phosphate [cytosol] + Taurine [cytosol] | several | 3.6.3.36 | (WP_010461287.1 and WP_010461294.1 and WP_085940264.1) or (WP_010461725.1 and WP_010461726.1 and WP_010465690.1) | -
Urea transport via facilitate diffusion (periplasm) | Urea [periplasm] ⇌ Urea [cytosol] | several | - | - | -
L-valine transport via ABC system (periplasm) | ATP [cytosol] + H2O [cytosol] + L-Valine [periplasm] → ADP [cytosol] + H+ [cytosol] + Phosphate [cytosol] + L-Valine [cytosol] | several | - | (WP_010458793.1 and WP_010462867.1 and WP_010463492.1 and WP_010463494.1 and WP_029414377.1) or (WP_010458793.1 and WP_010463492.1 and WP_010463494.1 and WP_010463497.1 and WP_010463498.1) or (WP_010460051.1 and WP_010462490.1 and WP_010463492.1 and WP_010463497.1 and WP_010465654.1) or (WP_010460051.1 and WP_010462490.1 and WP_010463497.1 and WP_010463953.1 and WP_010465654.1) or (WP_010460051.1 and WP_010463492.1 and WP_010463497.1 and WP_010465654.1 and WP_050812525.1) or (WP_010462481.1 and WP_010462483.1 and WP_010462487.1 and WP_010463497.1 and WP_010465426.1) or (WP_010462487.1 and WP_010462490.1 and WP_010463492.1 and WP_010463497.1 and WP_010465654.1) | -
D-xylose transport via ABC system (periplasm) | ATP [cytosol] + H2O [cytosol] + D-Xylose [periplasm] → ADP [cytosol] + H+ [cytosol] + Phosphate [cytosol] + D-Xylose [cytosol] | several | - | WP_010459232.1 and WP_010461388.1 and WP_085940265.1 | -
D-xylose transport in via proton symport (periplasm) | H+ [periplasm] + D-Xylose [periplasm] → H+ [cytosol] + D-Xylose [cytosol] | several | - | WP_010465350.1 | -
L-arginine transport via ABC system (periplasm) | ATP [cytosol] + H2O [cytosol] + L-Arginine [periplasm] → ADP [cytosol] + L-Arginine [cytosol] + H+ [cytosol] + Phosphate [cytosol] | several | 3.6.3.21 | WP_010465673.1 and WP_010465675.1 | -
L-arginine transport out via proton antiport (cytoplasm to periplasm) | L-Arginine [cytosol] + H+ [periplasm] → H+ [cytosol] + L-Arginine [periplasm] | several | - | WP_010466967.1 | -
Arsenate reversible transport via symport (periplasm) | H+ [periplasm] + Arsenate [periplasm] ⇌ Arsenate [cytosol] + H+ [cytosol] | several | - | WP_010463501.1 | -
Arsenate transporter via sodium antiport (periplasm) | Arsenate [cytosol] + Sodium [periplasm] → Sodium [cytosol] + Arsenate [periplasm] | several | - | WP_081474592.1 | -
D-carnitine outward transport (H+ antiport) | D-Carnitine [periplasm] + H+ [periplasm] ⇌ D-Carnitine [cytosol] + H+ [cytosol] | several | - | WP_029414364.1 | -
L-carnitine/D-carnitine antiporter (periplasm) | D-Carnitine [cytosol] + L-Carnitine [periplasm] → L-Carnitine [cytosol] + D-Carnitine [periplasm] | several | - | - | -
Chromate transport via ABC system (periplasm) | ATP [cytosol] + H2O [cytosol] + Chromate [periplasm] → ADP [cytosol] + H+ [cytosol] + Phosphate [cytosol] + Chromate [cytosol] | several | - | WP_010461283.1 and WP_010461518.1 and WP_029413812.1 and WP_029413814.1 | -
Chromate transport out via proton antiport (cytoplasm to periplasm) | H+ [periplasm] + Chromate [cytosol] → H+ [cytosol] + Chromate [periplasm] | several | - | WP_010458506.1 and WP_010458508.1 | -
L-cysteine uptake via ABC system (periplasm) | ATP [cytosol] + H2O [cytosol] + L-Cysteine [periplasm] → ADP [cytosol] + L-Cysteine [cytosol] + H+ [cytosol] + Phosphate [cytosol] | several | 3.6.3.21 | WP_010465673.1 and WP_010465675.1 and WP_010467071.1 | -
L-cysteine export via facilitated transport | L-Cysteine [cytosol] → L-Cysteine [periplasm] | several | - | WP_010458348.1 or WP_010460135.1 or WP_010466121.1 or WP_010466241.1 | -
Glutathione export via ABC system (cytoplasm to periplasm) | ATP [cytosol] + Reduced glutathione [cytosol] + H2O [cytosol] → ADP [cytosol] + H+ [cytosol] + Phosphate [cytosol] + Reduced glutathione [periplasm] | several | - | - | -
Reduced glutathione via ABC system (periplasm) | ATP [cytosol] + H2O [cytosol] + Reduced glutathione [periplasm] → ADP [cytosol] + Reduced glutathione [cytosol] + H+ [cytosol] + Phosphate [cytosol] | several | - | WP_010461885.1 and WP_010461892.1 and WP_010466581.1 and WP_035196820.1 | -
Indole transport via proton symport, irreversible (periplasm) | H+ [cytosol] + Indole [cytosol] → H+ [periplasm] + Indole [periplasm] | several | - | WP_029414409.1 or (WP_010467271.1 and WP_029414409.1) or (WP_010458289.1 and WP_010464033.1 and WP_029414409.1) or (WP_010458289.1 and WP_010467271.1 and WP_029414409.1) | -
Indole transport via proton symport, reversible (periplasm) | H+ [periplasm] + Indole [periplasm] ⇌ H+ [cytosol] + Indole [cytosol] | several | - | - | -
Lactose transport via proton aniport (periplasm) | Lactose [cytosol] + H+ [periplasm] → H+ [cytosol] + Lactose [periplasm] | several | - | WP_010462393.1 or WP_085940281.1 | -
Lactose transport via proton symport (periplasm) | H+ [periplasm] + Lactose [periplasm] ⇌ H+ [cytosol] + Lactose [cytosol] | several | - | - | -
L-lysine transport via ABC system (periplasm) | ATP [cytosol] + H2O [cytosol] + L-Lysine [periplasm] → ADP [cytosol] + H+ [cytosol] + L-Lysine [cytosol] + Phosphate [cytosol] | several | 3.6.3.21 | WP_010465673.1 and WP_010465675.1 | -
L-lysine transport out via proton antiport (cytoplasm to periplasm) | L-Lysine [cytosol] + H+ [periplasm] → H+ [cytosol] + L-Lysine [periplasm] | several | - | WP_010466967.1 or WP_029414321.1 | -
Melibiose transport in via symport (periplasm) | H+ [periplasm] + Melibiose [periplasm] → H+ [cytosol] + Melibiose [cytosol] | several | - | WP_010465350.1 | -
Melibiose transport in via antiport (periplasm) | Melibiose [cytosol] + H+ [periplasm] → H+ [cytosol] + Melibiose [periplasm] | several | - | WP_010462393.1 or WP_085940281.1 | -
L-threonine transport via ABC system (periplasm) | ATP [cytosol] + H2O [cytosol] + L-Threonine [periplasm] → ADP [cytosol] + H+ [cytosol] + Phosphate [cytosol] + L-Threonine [cytosol] | several | - | (WP_010458793.1 and WP_010463492.1 and WP_010463494.1 and WP_010463497.1 and WP_010463498.1) or (WP_010460051.1 and WP_010462490.1 and WP_010463492.1 and WP_010463497.1 and WP_010465654.1) or (WP_010460051.1 and WP_010462490.1 and WP_010463497.1 and WP_010463953.1 and WP_010465654.1) or (WP_010460051.1 and WP_010463492.1 and WP_010463497.1 and WP_010465654.1 and WP_050812525.1) or (WP_010462487.1 and WP_010462490.1 and WP_010463492.1 and WP_010463497.1 and WP_010465654.1) | -
L-threonine efflux transport via proton antiport (periplasm) | L-Threonine [cytosol] + H+ [periplasm] → H+ [cytosol] + L-Threonine [periplasm] | several | - | WP_010459422.1 | -

Subsystem: Transport, Inner Membrane